Regulon: BnaA08g18130D targets
Species: Brassica napus
Database: PlantRegMap
Method: promoter motif matches that lie in conserved elements or pass the FunTFBS conservation filter

Targets with a functional binding site (FunTFBS) (223):
BnaA01g04560D, BnaA01g07280D, BnaA01g12750D, BnaA01g17300D, BnaA01g21900D, BnaA01g35580D, BnaA02g08300D, BnaA02g11890D, BnaA02g12080D, BnaA02g17660D, BnaA02g19370D, BnaA02g36460D, BnaA03g00070D, BnaA03g09260D, BnaA03g10220D, BnaA03g12500D, BnaA03g12560D, BnaA03g12860D, BnaA03g16880D, BnaA03g17050D, BnaA03g24390D, BnaA03g27940D, BnaA03g34010D, BnaA03g51920D, BnaA04g06510D,
BNAA04G07370D, BnaA04g11250D, BnaA04g12630D, BnaA04g20970D, BnaA04g23950D, BnaA04g28120D, BnaA05g01510D, BnaA05g01750D, BnaA05g04760D, BnaA05g07960D, BnaA05g12680D, BnaA05g16500D, BnaA05g16930D, BnaA05g25120D, BnaA05g31140D, BnaA06g00980D, BnaA06g03570D, BnaA06g05810D, BNAA06G14230D, BnaA06g17950D, BnaA06g18210D, BnaA06g20850D, BnaA06g23610D, BnaA06g28130D, BnaA06g30350D,
BnaA07g01950D, BnaA07g05150D, BnaA07g10700D, BnaA07g16570D, BnaA07g26540D, BnaA08g03310D, BnaA08g12960D, BnaA08g18610D, BnaA08g23560D, BnaA08g23570D, BnaA08g24180D, BnaA08g27230D, BnaA08g31680D, BnaA09g02410D, BnaA09g10560D, BnaA09g11700D, BnaA09g13360D, BnaA09g13430D, BnaA09g16270D, BnaA09g24470D, BnaA09g29760D, BnaA09g38810D, BnaA09g39930D, BnaA09g40860D, BnaA09g42050D,
BnaA09g44240D, BnaA09g46910D, BnaA09g46920D, BnaA09g47880D, BNAA09G56820D, BnaA10g00800D, BnaA10g13070D, BnaA10g13160D, BnaA10g13480D, BnaA10g16430D, BnaAnng01440D, BnaAnng06830D, BnaAnng12080D, BnaAnng12090D, BnaAnng13710D, BnaAnng14200D, BnaAnng22720D, BNAANNG26280D, BnaAnng26290D, BnaAnng30660D, BnaAnng35430D, BnaAnng37370D, BnaAnng37660D, BnaAnng38100D, BnaAnng38280D,
BnaC01g01100D, BnaC01g03490D, BnaC01g16160D, BNAC01G16560D, BnaC01g22370D, BnaC01g27920D, BnaC01g43300D, BnaC02g05540D, BnaC02g05620D, BnaC02g11770D, BnaC02g14870D, BnaC02g19620D, BnaC02g24290D, BnaC02g29380D, BnaC02g31170D, BnaC02g32920D, BnaC02g36600D, BnaC02g39680D, BnaC02g45160D, BnaC02g46540D, BnaC03g08570D, BnaC03g11270D, BnaC03g12940D, BnaC03g15380D, BnaC03g20350D,
BnaC03g21530D, BnaC03g22710D, BnaC03g26700D, BnaC03g27800D, BnaC03g38780D, BnaC03g40040D, BnaC03g43920D, BnaC03g44000D, BnaC03g47160D, BnaC03g47560D, BnaC03g49860D, BnaC03g50240D, BnaC03g50620D, BnaC03g54680D, BnaC03g54690D, BnaC03g54950D, BnaC03g65330D, BnaC03g66220D, BnaC03g73050D, BnaC03g77510D, BnaC03g77710D, BnaC04g03420D, BnaC04g09790D, BnaC04g12220D, BnaC04g22650D,
BnaC04g32940D, BnaC04g33580D, BnaC04g38540D, BNAC04G42730D, BnaC04g56730D, BnaC05g22320D, BnaC05g33160D, BnaC05g36570D, BNAC05G37300D, BnaC05g37700D, BnaC05g39640D, BnaC05g42700D, BnaC05g45930D, BnaC05g47710D, BnaC05g49580D, BnaC05g50180D, BnaC06g04530D, BnaC06g12080D, BnaC06g12090D, BNAC06G19800D, BnaC06g24730D, BnaC06g28370D, BnaC06g32810D, BnaC06g33910D, BnaC06g36290D,
BnaC06g39330D, BnaC06g41670D, BnaC07g08400D, BnaC07g26320D, BnaC07g28620D, BnaC07g31300D, BnaC07g32220D, BnaC07g38460D, BnaC07g40070D, BnaC07g43210D, BnaC07g43590D, BnaC07g45900D, BnaC07g45930D, BnaC07g46050D, BnaC07g50630D, BnaC08g00580D, BnaC08g04610D, BnaC08g06280D, BnaC08g08980D, BnaC08g15390D, BnaC08g19040D, BNAC08G21150D, BnaC08g22170D, BnaC08g22380D, BnaC08g22390D,
BnaC08g23100D, BnaC08g25490D, BnaC08g25870D, BnaC08g46240D, BnaC09g08330D, BnaC09g10830D, BnaC09g12040D, BnaC09g12050D, BnaC09g32420D, BnaC09g43120D, BnaC09g49520D, BnaC09g52560D, BnaCnng05180D, BnaCnng13710D, BnaCnng27630D, BnaCnng27640D, BnaCnng31900D, BnaCnng52880D, BnaCnng54110D, BnaCnng57660D, BnaCnng64040D, BnaCnng67570D, BnaCnng70850D
